7-cyano-7-deazaguanine biosynthesis in Roseovarius gaetbuli

Class: Purine metabolism. Proteins placed by automatic annotation (unreviewed entries).

Member: 6-carboxytetrahydropterin synthase (EC 4.1.2.50). Genes: queD (ROG8370_00624, A0A1X6YFF0)
  7,8-dihydroneopterin 3'-triphosphate + H2O = 6-carboxy-5,6,7,8-tetrahydropterin + triphosphate + acetaldehyde + 2 H(+) [RHEA:27966]
Member: 7-carboxy-7-deazaguanine synthase (EC 4.3.99.3). Genes: queE (ROG8370_00623, A0A1X6YEP8)
  6-carboxy-5,6,7,8-tetrahydropterin + H(+) = 7-carboxy-7-carbaguanine + NH4(+) [RHEA:27974]
Member: 7-cyano-7-deazaguanine synthase (EC 6.3.4.20). Genes: queC (ROG8370_00625, A0A1X6YEY7)
  7-carboxy-7-carbaguanine + NH4(+) + 2 ATP = 7-cyano-7-carbaguanine + 2 AMP + 2 diphosphate + 2 H(+) [RHEA:27982]
